Phosphatidylglycerol biosynthesis in Caldicellulosiruptor hydrothermalis 108

Class: Phospholipid metabolism. Proteins placed by automatic annotation (unreviewed entries).

Sub-pathway: phosphatidylglycerol from CDP-diacylglycerol
Step 1 of 2: CDP-diacylglycerol--glycerol-3-phosphate 1-phosphatidyltransferase (EC 2.7.8.5). Genes: Calhy_1277 (E4Q9M5), Calhy_1746 (E4QCP4)
  a CDP-1,2-diacyl-sn-glycerol + sn-glycerol 3-phosphate = a 1,2-diacyl-sn-glycero-3-phospho-(1'-sn-glycero-3'-phosphate) + CMP + H(+) [RHEA:12593]
